Organism: Acer truncatum
Source: MapMan bin assignment (PLAZA 5.0)

Regulatory protein (2):
Atru.chr5.1180, Atru.chr4.2837

MapMan bin: External stimuli response > multi-stress
Identifier: 26.12
Parent bin: External stimuli response
Child terms with annotated genes: External stimuli response > multi-stress > regulatory protein (TSPO) (2)
